Tyrosine, Tryptophan, and Phenylalanine Metabolism in Xanthomonas sacchari R1
Subsystem of EMBL GEMs Xanthomonas sacchari R1, a genome-scale metabolic model of Xanthomonas sacchari R1. It holds 19 reactions and 21 genes.
The model file names no subsystems; reactions are grouped by the subsystem or pathway that their identifiers have in BiGG, VMH, KEGG or MetaCyc, so a group may be only a fragment of its pathway.

1. 3-deoxy-D-arabino-heptulosonate 7-phosphate synthetase (DDPA), EC 2.5.1.54
   D-Erythrose 4-phosphate + H2O + Phosphoenolpyruvate -> 2-Dehydro-3-deoxy-D-arabino-heptonate 7-phosphate + Phosphate  (cytosol)
   Genes: WP_043093024.1 or WP_043093529.1

2. 3-dehydroquinate synthase (DHQS), EC 4.2.3.4
   2-Dehydro-3-deoxy-D-arabino-heptonate 7-phosphate -> 3-Dehydroquinate + Phosphate  (cytosol)
   Genes: WP_043095755.1

3. 3-dehydroquinate dehydratase, irreversible (DHQTi), EC 4.2.1.10
   3-Dehydroquinate -> 3-Dehydroshikimate + H2O  (cytosol)
   Genes: WP_017914420.1 or WP_043095475.1

4. Shikimate dehydrogenase (SHK3Dr), EC 1.1.1.282
   3-Dehydroshikimate + H+ + NADPH <-> NADP+ + Shikimate  (cytosol)
   Genes: WP_043094225.1

5. Shikimate kinase (SHKK), EC 2.7.1.71
   ATP + Shikimate -> ADP + H+ + Shikimate 5-phosphate  (cytosol)
   Genes: WP_017910873.1

6. 3-phosphoshikimate 1-carboxyvinyltransferase (PSCVT), EC 2.5.1.19
   Phosphoenolpyruvate + Shikimate 5-phosphate <-> 5-O-(1-Carboxyvinyl)-3-phosphoshikimate + Phosphate  (cytosol)
   Genes: WP_043092127.1

7. Chorismate synthase (CHORS), EC 4.2.3.5
   5-O-(1-Carboxyvinyl)-3-phosphoshikimate -> Chorismate + Phosphate  (cytosol)

8. Anthranilate synthase (ANS), EC 4.1.3.27
   Chorismate + L-Glutamine -> Anthranilate + L-Glutamate + H+ + Pyruvate  (cytosol)
   Genes: (WP_026144605.1 and WP_043093576.1) or (WP_043092926.1 and WP_043093576.1)

9. Anthranilate phosphoribosyltransferase (ANPRT), EC 2.4.2.18
   Anthranilate + 5-Phospho-alpha-D-ribose 1-diphosphate -> Diphosphate + N-(5-Phospho-D-ribosyl)anthranilate  (cytosol)

10. Phosphoribosylanthranilate isomerase (irreversible) (PRAIi), EC 5.3.1.24
   N-(5-Phospho-D-ribosyl)anthranilate -> 1-(2-Carboxyphenylamino)-1-deoxy-D-ribulose 5-phosphate  (cytosol)
   Genes: RAB71_RS07350

11. Indole-3-glycerol-phosphate synthase (IGPS), EC 4.1.1.48
   1-(2-Carboxyphenylamino)-1-deoxy-D-ribulose 5-phosphate + H+ -> C'-(3-Indolyl)-glycerol 3-phosphate + CO2 + H2O  (cytosol)
   Genes: WP_017910188.1

12. Tryptophan synthase (indoleglycerol phosphate) (TRPS1), EC 4.2.1.20
   C'-(3-Indolyl)-glycerol 3-phosphate + L-Serine -> Glyceraldehyde 3-phosphate + H2O + L-Tryptophan  (cytosol)
   Genes: WP_043092576.1 and WP_043092578.1

13. Tryptophan synthase (indoleglycerol phosphate) (TRPS3), EC 4.2.1.20
   C'-(3-Indolyl)-glycerol 3-phosphate -> Glyceraldehyde 3-phosphate + Indole  (cytosol)
   Genes: WP_043092576.1

14. Tryptophan synthase (indole) (TRPS2), EC 4.2.1.20
   Indole + L-Serine -> H2O + L-Tryptophan  (cytosol)
   Genes: WP_043092578.1

15. Phenylalanine transaminase (PHETA1), EC 2.6.1.9
   2-Oxoglutarate + L-Phenylalanine <-> L-Glutamate + Phenylpyruvate  (cytosol)
   Genes: WP_043092148.1 or WP_043093904.1 or WP_043095607.1

16. Tyrosine transaminase (TYRTA), EC 2.6.1.1, 2.6.1.5, 2.6.1.57
   2-Oxoglutarate + L-Tyrosine <-> 3-(4-Hydroxyphenyl)pyruvate + L-Glutamate  (cytosol)
   Genes: WP_043092148.1 or WP_043093904.1 or WP_043095607.1

17. Chorismate mutase (CHORM), EC 5.4.99.5
   Chorismate -> Prephenate  (cytosol)
   Genes: WP_017916069.1 or WP_043092189.1 or WP_043095263.1

18. Prephenate dehydrogenase (PPND), EC 1.3.1.12
   NAD+ + Prephenate -> 3-(4-Hydroxyphenyl)pyruvate + CO2 + NADH  (cytosol)
   Genes: WP_043092127.1 or WP_043092189.1

19. Prephenate dehydratase (PPNDH), EC 4.2.1.91
   H+ + Prephenate -> CO2 + H2O + Phenylpyruvate  (cytosol)
   Genes: WP_017916069.1